One subsystem of EMBL GEMs Methylohalobius crimeensis 10Ki, a genome-scale metabolic model of Methylohalobius crimeensis 10Ki: 4 reactions and 4 genes.
The model file names no subsystems; reactions are grouped by the subsystem or pathway that their identifiers have in BiGG, VMH, KEGG or MetaCyc, so a group may be only a fragment of its pathway.

1. R R  butanediol dehydrogenase, EC 1.1.1.4
   NAD+ + R R 2 3 Butanediol ⇌ H+ + NADH + R Acetoin  (cytosol)
   Genes: WP_022948923.1

2. Butyrate kinase, EC 2.7.2.7
   ATP + Butyrate (n-C4:0) → ADP + Butanoyl phosphate  (cytosol)

3. Phosphate butyryltransferase, EC 2.3.1.19
   Butanoyl-CoA + Phosphate ⇌ CoA + Butanoyl phosphate  (cytosol)
   Genes: WP_022949100.1

4. HCO3 equilibration reaction, EC 4.2.1.1
   CO2 + H2O ⇌ H+ + Bicarbonate  (cytosol)
   Genes: WP_022948841.1 or WP_084684931.1 (can also be spontaneous)

Genes: WP_022948923.1, WP_022948841.1, WP_084684931.1, WP_022949100.1

Subsystem: Butanoate metabolism